# Protein modification > glycosylation > N-linked glycosylation > DPMS dolichol-phosphate-mannose synthase complex > catalytic component DPMS1

Organism: Marchantia polymorpha
Source: MapMan bin assignment (PLAZA 5.0)

Genes assigned to this bin (1):
- Mapoly0048s0015

Identifier: 18.1.1.2.1
Parent bin: Protein modification > glycosylation > N-linked glycosylation > DPMS dolichol-phosphate-mannose synthase complex
